Protein biosynthesis > ribosome biogenesis > large ribosomal subunit (LSU) > LSU proteome > component RPL39
Gossypium hirsutum, MapMan bin assignment (PLAZA 5.0)

Identifier: 17.1.2.1.42
Parent bin: Protein biosynthesis > ribosome biogenesis > large ribosomal subunit (LSU) > LSU proteome

Genes assigned to this bin (8):
Gohir.A05G050200, Gohir.A07G025100, Gohir.A08G251100, Gohir.A13G185400, Gohir.D05G051800, Gohir.D07G028600, Gohir.D08G272600, Gohir.D13G191900
